Nicotinate and nicotinamide metabolism - Strix uralensis (Ural owl)
KEGG pathway sura00760
Organism: Strix uralensis (Ural owl) (Eukaryotes > Animals > Birds > Strigiformes)
Projected from a reference pathway through KEGG orthologs, so not all of it need apply to this organism.
Only part of this genome's gene assignments is listed here.
Class: Metabolism > Metabolism of cofactors and vitamins

Reactions:
- Nicotinate D-ribonucleotide <=> Deamino-NAD+. ATP + Nicotinate D-ribonucleotide <=> Diphosphate + Deamino-NAD+ (R03005, EC 2.7.7.1, 2.7.7.18). Catalysed by nicotinamide mononucleotide adenylyltransferase: NMNAT2 (141946754), NMNAT3 (141947068), NMNAT1 (141953756).
- Deamino-NAD+ => NAD+. ATP + Deamino-NAD+ + L-Glutamine + H2O <=> AMP + Diphosphate + NAD+ + L-Glutamate (R00257, EC 6.3.5.1). Catalysed by NAD+ synthase (glutamine-hydrolysing): NADSYN1 (141950230).
- Nicotinate D-ribonucleotide <=> Nicotinate. Nicotinate D-ribonucleotide + Diphosphate + ADP + Orthophosphate <=> Nicotinate + 5-Phospho-alpha-D-ribose 1-diphosphate + ATP + H2O + H+ (R01724, EC 6.3.4.21). Catalysed by nicotinate phosphoribosyltransferase: NAPRT (141952119).
- Nicotinate D-ribonucleotide => Nicotinate D-ribonucleoside. Nicotinate D-ribonucleotide + H2O <=> Nicotinate D-ribonucleoside + Orthophosphate (R03346, EC 3.1.3.5). Catalysed by 5'-nucleotidase: 141935692, NT5C1B (141940521), NT5C2 (141946057), 141950067, NT5M (141950812), NT5C (141952224), NT5C1A (141954689); 5'-nucleotidase: NT5E (141940685).
- Nicotinate D-ribonucleoside => Nicotinate D-ribonucleotide. Nicotinate D-ribonucleotide + ADP <=> Nicotinate D-ribonucleoside + ATP (R03347, EC 2.7.1.173). Catalysed by nicotinamide/nicotinate riboside kinase: NMRK2 (141935472), NMRK1 (141937767), 141948311.
- Deamino-NAD+ => Nicotinate D-ribonucleotide. Deamino-NAD+ + H2O <=> AMP + Nicotinate D-ribonucleotide (R03004, EC 3.6.1.22, 3.6.1.9). Catalysed by ectonucleotide pyrophosphatase/phosphodiesterase family member 1/3: ENPP3 (141940861), ENPP1 (141940862); NAD+ diphosphatase: NUDT12 (141937468), NUDT13 (141945724).
- NAD+ => Nicotinamide. NAD+ + H2O <=> Nicotinamide + ADP-ribose (R00102, EC 3.2.2.6). Catalysed by ADP-ribosyl cyclase 2: BST1 (141942490).
- 1-Methylnicotinamide => N1-Methyl-4-pyridone-5-carboxamide. 1-Methylnicotinamide + Oxygen + H2O <=> N1-Methyl-4-pyridone-5-carboxamide + Hydrogen peroxide + H+ (R04085, EC 1.2.3.1). Catalysed by aldehyde oxidase: AOX1 (141945155).
- 1-Methylnicotinamide => N1-Methyl-2-pyridone-5-carboxamide. 1-Methylnicotinamide + Oxygen + H2O <=> N1-Methyl-2-pyridone-5-carboxamide + Hydrogen peroxide + H+ (R08408, EC 1.2.3.1). Catalysed by aldehyde oxidase: AOX1.
- NAD+ => Nicotinamide D-ribonucleotide. NAD+ + H2O <=> AMP + Nicotinamide D-ribonucleotide (R00103, EC 3.6.1.22, 3.6.1.9). Catalysed by ectonucleotide pyrophosphatase/phosphodiesterase family member 1/3: ENPP3, ENPP1; NAD+ diphosphatase: NUDT12, NUDT13.
- Nicotinamide D-ribonucleotide <=> NAD+. ATP + Nicotinamide D-ribonucleotide <=> Diphosphate + NAD+ (R00137, EC 2.7.7.1, 2.7.7.18). Catalysed by nicotinamide mononucleotide adenylyltransferase: NMNAT2, NMNAT3, NMNAT1.
- NAD+ => NADP+. ATP + NAD+ <=> ADP + NADP+ (R00104, EC 2.7.1.23). Catalysed by NAD+ kinase: NADK (141954034).
- NADP+ => Nicotinamide. NADP+ + Nicotinate <=> Nicotinamide + Nicotinic acid adenine dinucleotide phosphate (R00119, EC 2.4.99.20). Catalysed by ADP-ribosyl cyclase 2: BST1.
- NAD+ => Nicotinamide. NAD+ + Histone N6-acetyl-L-lysine + H2O <=> Nicotinamide + Histone-L-lysine + O-Acetyl-ADP-ribose + H+ (R10633, EC 2.3.1.286). Catalysed by NAD-dependent protein deacetylase sirtuin 3: SIRT3 (141950215); NAD-dependent protein deacetylase sirtuin 5: SIRT5 (141944474); NAD-dependent protein deacetylase sirtuin 7: SIRT7 (141952350).
- NAD+ => Nicotinamide. NAD+ + Protein N6-acetyl-L-lysine + H2O <=> Nicotinamide + Protein lysine + O-Acetyl-ADP-ribose + H+ (R10634, EC 2.3.1.286). Catalysed by NAD-dependent protein deacetylase sirtuin 3: SIRT3; NAD-dependent protein deacetylase sirtuin 5: SIRT5; NAD-dependent protein deacetylase sirtuin 7: SIRT7.
- NAD+ <=> NADP+. NADPH + NAD+ + H+ <=> NADP+ + NADH + H+ (R13176, EC 7.1.1.1). Catalysed by proton-translocating NAD(P)+ transhydrogenase: NNT (141938143).
- Nicotinamide D-ribonucleotide <=> Nicotinamide. Nicotinamide D-ribonucleotide + Diphosphate <=> Nicotinamide + 5-Phospho-alpha-D-ribose 1-diphosphate (R01271, EC 2.4.2.12). Catalysed by nicotinamide phosphoribosyltransferase: NAMPT (141944031).
- Nicotinamide D-ribonucleotide => Nicotinamide-beta-riboside. Nicotinamide D-ribonucleotide + H2O <=> Nicotinamide-beta-riboside + Orthophosphate (R02323, EC 3.1.3.5). Catalysed by 5'-nucleotidase: 141935692, NT5C1B, NT5C2, 141950067, NT5M, NT5C, NT5C1A; 5'-nucleotidase: NT5E.
- Nicotinamide-beta-riboside => Nicotinamide D-ribonucleotide. ATP + Nicotinamide-beta-riboside <=> ADP + Nicotinamide D-ribonucleotide (R02324, EC 2.7.1.22). Catalysed by nicotinamide/nicotinate riboside kinase: NMRK2, NMRK1, 141948311.
